Pathway: Taurine and hypotaurine metabolism - Pandoraea apista
KEGG pathway papi00430
Organism: Pandoraea apista (Prokaryotes > Bacteria > Betaproteobacteria > Pandoraea)
Projected from a reference pathway through KEGG orthologs, so not all of it need apply to this organism.
Class: Metabolism > Metabolism of other amino acids

Reactions
- Acetyl-CoA <=> Acetyl phosphate. Acetyl-CoA + Orthophosphate <=> CoA + Acetyl phosphate (R00230, EC 2.3.1.8). Catalysed by phosphate acetyltransferase: SG18_12475.
- Sulfoacetaldehyde => Acetyl phosphate + Sulfite. Sulfoacetaldehyde + Orthophosphate <=> Acetyl phosphate + Sulfite (R05651, EC 2.3.3.15). Catalysed by sulfoacetaldehyde acetyltransferase: SG18_12480.
- L-Glutamate => 2-Oxoglutarate. L-Glutamate + NAD+ + H2O <=> 2-Oxoglutarate + Ammonia + NADH + H+ (R00243, EC 1.4.1.2). Catalysed by glutamate dehydrogenase: SG18_00650.
- Taurine => Sulfoacetaldehyde. Taurine + H2O + 2 Ferricytochrome c <=> Sulfoacetaldehyde + Ammonia + 2 Ferrocytochrome c + 2 H+ (R01685, EC 1.4.2.-). Catalysed by taurine dehydrogenase small subunit: SG18_12485; taurine dehydrogenase large subunit: SG18_12490.
- Taurine => 5-L-Glutamyl-taurine. (5-L-Glutamyl)-peptide + Taurine <=> Peptide + 5-L-Glutamyl-taurine (R01687, EC 2.3.2.2). Catalysed by gamma-glutamyltranspeptidase / glutathione hydrolase: SG18_13915.
- L-Alanine <=> Pyruvate. L-Alanine + NAD+ + H2O <=> Pyruvate + Ammonia + NADH + H+ (R00396, EC 1.4.1.1). Catalysed by alanine dehydrogenase: SG18_16035.
